A KEGG organism pathway
Organism: Chloroflexus aggregans (Prokaryotes > Bacteria > Chloroflexota > Chloroflexus)
Derived from the reference map by orthology, which does not show that the pathway is active here.

[Genes]
* Cagg_3395: UDP-GlcNAc:undecaprenyl-phosphate/decaprenyl-phosphate GlcNAc-1-phosphate transferase [K02851; EC 2.7.8.33, 2.7.8.35]

This pathway is O-Antigen repeat unit biosynthesis - Chloroflexus aggregans.
KEGG pathway cag00542
Class: Metabolism > Glycan biosynthesis and metabolism
